Biotin metabolism - Syntrophus buswellii
KEGG pathway sbus00780
Organism: Syntrophus buswellii (Prokaryotes > Bacteria > Thermodesulfobacteriota > Syntrophus)
Derived from the reference map by orthology, which does not show that the pathway is active here.
Only part of this genome's gene assignments is listed here.
Class: Metabolism > Metabolism of cofactors and vitamins

[Biotin biosynthesis, pimeloyl-ACP/CoA => biotin (module M00123, partly present)]
Step 1: Pimeloyl-[acyl-carrier protein] => 8-Amino-7-oxononanoate. Reaction R10124.
Step 2: New starting compound: Pimeloyl-CoA => 8-Amino-7-oxononanoate. Reaction R03210.
Step 3: 8-Amino-7-oxononanoate => 7,8-Diaminononanoate. S-Adenosyl-L-methionine + 8-Amino-7-oxononanoate <=> S-Adenosyl-4-methylthio-2-oxobutanoate + 7,8-Diaminononanoate (R03231, EC 2.6.1.62). Catalysed by adenosylmethionine---8-amino-7-oxononanoate aminotransferase: bioA (ACJ77P_12825).
Step 4: 7,8-Diaminononanoate => Dethiobiotin. ATP + 7,8-Diaminononanoate + CO2 <=> ADP + Orthophosphate + Dethiobiotin (R03182, EC 6.3.3.3). Catalysed by dethiobiotin synthetase: bioD (ACJ77P_12790).
Step 5: Dethiobiotin => Biotin. Dethiobiotin + Sulfur donor + 2 S-Adenosyl-L-methionine + 2 e- + 2 H+ <=> Biotin + 2 L-Methionine + 2 5'-Deoxyadenosine (R01078, EC 2.8.1.6). Catalysed by biotin synthase: hydE (ACJ77P_03685), bioB (ACJ77P_13490).

[Further reactions]
  8-Amino-7-(carboxyamino)nonanoate => Dethiobiotin. 8-Amino-7-(carboxyamino)nonanoate + ATP <=> Dethiobiotin + ADP + Orthophosphate (R12934, EC 6.3.3.3). Catalysed by dethiobiotin synthetase: bioD.
